Vesicle trafficking > endocytic trafficking > ESCRT-mediated sorting
Magnolia biondii, MapMan bin assignment (PLAZA 5.0)

Identifier: 22.4.1
Parent bin: Vesicle trafficking > endocytic trafficking
Child terms with annotated genes: Vesicle trafficking > endocytic trafficking > ESCRT-mediated sorting > ESCRT-I complex (4); Vesicle trafficking > endocytic trafficking > ESCRT-mediated sorting > ESCRT-II complex (2); Vesicle trafficking > endocytic trafficking > ESCRT-mediated sorting > ESCRT-III complex (16); Vesicle trafficking > endocytic trafficking > ESCRT-mediated sorting > VPS4-VTA1 ESCRT-disassembly complex (1); Vesicle trafficking > endocytic trafficking > ESCRT-mediated sorting > ESCRT-regulatory factor (ISTL) (11)

Vesicle trafficking > endocytic trafficking > ESCRT-mediated sorting > ESCRT-I complex (4):
- MBI11_g29030_MAGBIO
- MBI02_g35908_MAGBIO
- MBI19_g12832_MAGBIO
- MBI03_g24839_MAGBIO

Vesicle trafficking > endocytic trafficking > ESCRT-mediated sorting > ESCRT-II complex (2):
- MBI15_g26086_MAGBIO
- MBI19_g30303_MAGBIO

Vesicle trafficking > endocytic trafficking > ESCRT-mediated sorting > ESCRT-III complex (16):
MBI04_g06986_MAGBIO, MBI19_g27265_MAGBIO, MBI18_g28836_MAGBIO, MBI14_g25102_MAGBIO, MBI16_g03094_MAGBIO, MBI04_g06214_MAGBIO, MBI18_g28209_MAGBIO, MBI18_g42726_MAGBIO, MBI04_g38139_MAGBIO, MBI15_g33471_MAGBIO, MBI08_g10498_MAGBIO, MBI05_g22093_MAGBIO, MBI05_g06550_MAGBIO, MBI12_g19602_MAGBIO, MBI09_g03018_MAGBIO, MBI01_g15757_MAGBIO

Vesicle trafficking > endocytic trafficking > ESCRT-mediated sorting > VPS4-VTA1 ESCRT-disassembly complex (1):
MBI05_g38960_MAGBIO

Vesicle trafficking > endocytic trafficking > ESCRT-mediated sorting > ESCRT-regulatory factor (ISTL) (11):
MBI12_g15741_MAGBIO, MBI04_g06230_MAGBIO, MBI14_g17180_MAGBIO, MBI04_g37927_MAGBIO, MBI05_g01283_MAGBIO, MBI08_g37912_MAGBIO, MBI01_g02270_MAGBIO, MBI05_g37576_MAGBIO, MBI14_g42582_MAGBIO, MBI08_g25553_MAGBIO, MBI15_g08167_MAGBIO
